A KEGG organism pathway
Organism: Corynebacterium urogenitale (Prokaryotes > Bacteria > Actinomycetota > Corynebacterium)
Derived from the reference map by orthology, which does not show that the pathway is active here.

Genes
wecA (CUROG_06765): Decaprenyl-phosphate N-acetylglucosaminephosphotransferase [K02851; EC 2.7.8.33, 2.7.8.35]

The pathway described above: O-Antigen repeat unit biosynthesis - Corynebacterium urogenitale
KEGG pathway cuo00542
Class: Metabolism > Glycan biosynthesis and metabolism
